Organism: Citrus sinensis
Source: SweetorangeCyc enzyme list, placed on PMN pathways by enzyme name (computationally predicted pathway/genome database)

Steps:
1. a phosphate monoester + H2O => an alcohol + phosphate (EC 3.1.3.2)
   enzyme: acid phosphatase / phosphotransferase, encoded by ORANGE1.1G044242M.G, ORANGE1.1G045849M.G, ORANGE1.1G017588M.G, ORANGE1.1G012895M.G, ORANGE1.1G040421M.G, ORANGE1.1G011679M.G, ORANGE1.1G046635M.G, ORANGE1.1G024820M.G, ORANGE1.1G024595M.G, ORANGE1.1G026017M.G, ORANGE1.1G025360M.G, ORANGE1.1G013955M.G, ORANGE1.1G011680M.G, ORANGE1.1G040839M.G, ORANGE1.1G025203M.G, ORANGE1.1G022332M.G, ORANGE1.1G023192M.G, ORANGE1.1G023352M.G, ORANGE1.1G024759M.G, ORANGE1.1G036571M.G, ORANGE1.1G039294M.G, ORANGE1.1G022941M.G, ORANGE1.1G008029M.G, ORANGE1.1G046207M.G
   enzyme: acid phosphatase, encoded by ORANGE1.1G044617M.G

Genes (25): ORANGE1.1G044242M.G, ORANGE1.1G045849M.G, ORANGE1.1G017588M.G, ORANGE1.1G012895M.G, ORANGE1.1G040421M.G, ORANGE1.1G011679M.G, ORANGE1.1G044617M.G, ORANGE1.1G046635M.G, ORANGE1.1G024820M.G, ORANGE1.1G024595M.G, ORANGE1.1G026017M.G, ORANGE1.1G025360M.G, ORANGE1.1G013955M.G, ORANGE1.1G011680M.G, ORANGE1.1G040839M.G, ORANGE1.1G025203M.G, ORANGE1.1G022332M.G, ORANGE1.1G023192M.G, ORANGE1.1G023352M.G, ORANGE1.1G024759M.G, ORANGE1.1G036571M.G, ORANGE1.1G039294M.G, ORANGE1.1G022941M.G, ORANGE1.1G008029M.G, ORANGE1.1G046207M.G

Pathway name: phosphate acquisition

Identifier: PWY-6348
Pathway class: Phosphorus Compound Metabolism
Evidence in the reference record: computational

Summary (from the reference record of this pathway):
General Background Plant growth and development requires macro and micronutrients, some of which are available only from external sources like the soil in which they grow. Phosphorous is one such essential macronutrient, it is usually absorbed and utilized by the plants in the form of phosphate (also known as inorganic phosphate, or Pi) [PMID 18713395]. Many soils are deficient in phosphate, leading to phosphate starvation for plants growing in them. Plants develop several strategies to overcome phosphate limitation, including morphological, biochemical and physiological responses to enhance the acquisition of this vital macronutrient. These combined responses enhance the chances of plants to survive the prospects of phosphate starvation. Due to continous leaching, ancient soils are known to become limited in the availability of phosphate. Once absorbed, the phosphate is utilized inside the cells at optimum cellular concentration for the various developmental and biochemical processes. Phosphate acquisition is a complicated process and has various modified routes. The phosphate homeostasis is maintained by acquisition, limited consumption and effective recycling, when the supply and demand is not equitable. The molecular basis for these strategies is being studied in a number of species [PMID 19168668]. The Gulf Ryegrass is an ideal model plant as it hyperaccumulates phosphate utilizing multiple acquisition and mobilization systems under varying phosphate regimes [PMID 1882180]. In some plants the chief enzymes that partcipate in the transport and recycling of phosphate are developmentally regulated [PMID 12021284]. About This Pathway The Purple Acid Phosphatases (PAP's) are said to play a role in phosphate salvaging when cells are depleted or starved of phosphate and under oxidative stress. Thus PAP's are crucial for the cellular metabolism and energy transduction processes. PAP's have also been isolated from mammalian and fungal sources, although the physiological function of these enzymes has yet to be established [PMID 10510276]. Genes encoding such enzymes are also present in some bacteria, including cyanobacteria, but their role is not clear. It has been suggested that they prevent damage caused by generated by invaded host cells (mycobacteria) or by the light-harvesting complex (cyanobacteria) [PMID 11024303]. However, the enzyme of Burkholderia cenocepacia J2315 is induced by lack of phosphate and excreted from the cell, suggesting it may be involved in phosphate acquisition [PMID 19376213]. The PAP enzymes may exist in two forms: the inactive purple form, where the redox-active iron is in the ferric state, and the active pink form, where the iron is reduced to the ferrous state.The PAP's are expressed in a tissue specific manner and often exist as isozymes [PMID 16244908, 15375722]. The isozymes exhibit variation in molecular structure, substrate specficity and localization. Some PAP's, such as alkaline peroxidase / purple acid phosphatase from Solanum lycopersicum, are multifunctional enzymes that have both a purple acid phosphatase and an alkaline peroxidase function. These enzymes are hypothesized to function in the production of reactive oxygen species (ROS) [PMID 12473124]. The phosphatase and oxygen radical-generating activities of PAP's are functionally independent, similar to those of mammalian PAP [PMID 11890682].
